MapMan bin: Protein biosynthesis > ribosome biogenesis > large ribosomal subunit (LSU) > LSU processome > pre-60S ribosomal subunit nuclear export > ATP-dependent export factor (MDN1)
Species: Avicennia marina
Database: MapMan bin assignment (PLAZA 5.0)
Identifier: 17.1.2.2.2.4
Parent bin: Protein biosynthesis > ribosome biogenesis > large ribosomal subunit (LSU) > LSU processome > pre-60S ribosomal subunit nuclear export

Genes assigned to this bin (1):
- MSTRG.10966
